L-leucine biosynthesis in Brevibacillus gelatini

Class: Amino-acid biosynthesis. Proteins placed by automatic annotation (unreviewed entries).

Sub-pathway: L-leucine from 3-methyl-2-oxobutanoate
Step 1 of 4: 2-isopropylmalate synthase (EC 2.3.3.13). Genes: leuA (EDM57_11630, A0A3M8B126)
  3-methyl-2-oxobutanoate + acetyl-CoA + H2O = (2S)-2-isopropylmalate + CoA + H(+) [RHEA:21524]
Step 2 of 4: 3-isopropylmalate dehydratase (EC 4.2.1.33). Genes: leuC (EDM57_08345, A0A3M8B5K1), leuD (EDM57_08340, A0A3M8B6X0)
  (2R,3S)-3-isopropylmalate = (2S)-2-isopropylmalate [RHEA:32287]
Step 3 of 4: 3-isopropylmalate dehydrogenase (EC 1.1.1.85). Genes: leuB (EDM57_11635, A0A3M8B0I2)
  (2R,3S)-3-isopropylmalate + NAD(+) = 4-methyl-2-oxopentanoate + CO2 + NADH [RHEA:32271]
Step 4 of 4: branched-chain-amino-acid transaminase (EC 2.6.1.42). Genes: EDM57_11475 (A0A3M8B0Z1)
  L-isoleucine + 2-oxoglutarate = (S)-3-methyl-2-oxopentanoate + L-glutamate [RHEA:24801]
  L-leucine + 2-oxoglutarate = 4-methyl-2-oxopentanoate + L-glutamate [RHEA:18321]
  L-valine + 2-oxoglutarate = 3-methyl-2-oxobutanoate + L-glutamate [RHEA:24813]
